oxalate degradation VI

Organism: Musa acuminata
Source: BananaCyc enzyme list, placed on PMN pathways by enzyme name (computationally predicted pathway/genome database)

Identifier: PWY-7985
Pathway class: Oxalate Degradation
Evidence in the reference record: computational

Summary (from the reference record of this pathway):
Oxalate is the most oxidized two-carbon compound. It is made in high concentrations by some plants and fungi and can reach high micromolar concentrations in soil. Oxalate is toxic to mammals but is metabolized by many bacteria and plants by various pathways. In high concentrations, it causes death in humans and animals because of its corrosive effects, while smaller amounts can cause various pathological disorders, including hyperoxaluria, calcium oxalate stones, pyridoxine deficiency, and even renal failure. In oxalate-accumulating plants, calcium oxalate crystal accumulation occurs in specialized idioblast cells. The crystals are thought to deter herbivore feeding [PMID 16514014] and may also serve a role in regulating free calcium levels [PMID 15862089]. EC 6.2.1.8, oxalate—CoA ligase, the key enzyme in this pathway, was originally reported from extracts of seeds from peas [PMID 13705596, 16655888] and eventually also from lupin, pumpkin and wheat germ [PMID 4288975]. The AAE3 gene that encodes the enzyme in Arabidopsis thaliana was discovered many years later. Assays with several carboxylic and fatty acids yielded very low activity, indicating that the enzyme is highly specific for oxalate. Two mutant strains were shown to have three-fold higher levels of oxalate compared with the wild type and to have reduced and delayed germination, indicating that the enzyme is required in Arabidopsis for oxalate degradation [PMID 22447686]. Studies of the orthologous enzyme from yeast suggested that the enzyme catalyzes the first step in an oxalate degradation pathway. Since no other oxalate degrading enzymes such as EC 4.1.1.2, oxalate decarboxylase, or EC 1.2.3.4, oxalate oxidase, have been found in yeast, the AAE3-dependent pathway of oxalate degradation may be the sole pathway of degrading oxalate to CO2 in yeast [PMID 24291261].

Reaction steps:
1. coenzyme A + oxalate + ATP => oxalyl-CoA + diphosphate + AMP (EC 6.2.1.8; OXALATE--COA-LIGASE-RXN)
   enzyme: oxalate--CoA ligase, encoded by MA02_G05950, MA07_G18310, MA09_G20540
2. H+ + oxalyl-CoA => CO2 + formyl-CoA (EC 4.1.1.8; OXALYL-COA-DECARBOXYLASE-RXN)
   enzyme: oxalyl-CoA decarboxylase, encoded by MA01_G14210, MA09_G00630
3. H2O + formyl-CoA => H+ + formate + coenzyme A (EC 3.1.2.10; FORMYL-COA-HYDROLASE-RXN)
   no enzyme is linked to this step in the database
4. formate + NAD+ => CO2 + NADH (EC 1.17.1.9; 1.2.1.2-RXN)
   enzyme: formate dehydrogenase, encoded by MA03_G01090

Genes (6): MA02_G05950, MA07_G18310, MA09_G20540, MA01_G14210, MA09_G00630, MA03_G01090
